Organism: Aequorivita sublithincola DSM 14238. Proteins placed by automatic annotation (unreviewed entries).

Member: 3-hydroxyacyl-CoA dehydrogenase (EC 1.1.1.35). Genes: Aeqsu_3031 (I3YZQ1)
  a (3S)-3-hydroxyacyl-CoA + NAD(+) = a 3-oxoacyl-CoA + NADH + H(+) [RHEA:22432]

Pathway: fatty acid beta-oxidation (lipid metabolism) in Aequorivita sublithincola DSM 14238.
